A KEGG organism pathway
Organism: Pantoea ananatis PA13 (Prokaryotes > Bacteria > Enterobacteria > Pantoea)
Derived from the reference map by orthology, which does not show that the pathway is active here.

Reaction sequence 1
1. Sulfate <=> Adenylyl sulfate. ATP + Sulfate <=> Diphosphate + Adenylyl sulfate (R00529, EC 2.7.7.4). Catalysed by sulfate adenylyltransferase subunit 1: PAGR_g0983; sulfate adenylyltransferase subunit 2: PAGR_g0982.
2. Adenylyl sulfate => 3'-Phosphoadenylyl sulfate. ATP + Adenylyl sulfate <=> ADP + 3'-Phosphoadenylyl sulfate (R00509, EC 2.7.1.25). Catalysed by adenylylsulfate kinase: PAGR_g0984.
3. 3'-Phosphoadenylyl sulfate => Sulfite. Thioredoxin + 3'-Phosphoadenylyl sulfate <=> Thioredoxin disulfide + Sulfite + Adenosine 3',5'-bisphosphate (R02021, EC 1.8.4.8). Catalysed by phosphoadenosine phosphosulfate reductase: PAGR_g0971.
4. Sulfite <=> Hydrogen sulfide. Hydrogen sulfide + 3 NADP+ + 3 H2O <=> Sulfite + 3 NADPH + 3 H+ (R00858, EC 1.8.1.2). Catalysed by sulfite reductase (NADPH) flavoprotein alpha-component: PAGR_g0969, PAGR_g3760; sulfite reductase (NADPH) hemoprotein beta-component: PAGR_g0970.

Reaction sequence 2
1. L-Serine => O-Acetyl-L-serine. L-Serine + Acetyl-CoA <=> O-Acetyl-L-serine + CoA (R00586, EC 2.3.1.30). Catalysed by serine O-acetyltransferase: PAGR_g0157.
2. O-Acetyl-L-serine + Hydrogen sulfide => L-Cysteine. O-Acetyl-L-serine + Hydrogen sulfide <=> L-Cysteine + Acetate (R00897, EC 2.5.1.47). Catalysed by cysteine synthase: PAGR_g1263, PAGR_g3202.

Further reactions
3'-Phosphoadenylyl sulfate => Adenylyl sulfate. 3'-Phosphoadenylyl sulfate + H2O <=> Adenylyl sulfate + Orthophosphate (R00508, EC 3.1.3.7). Catalysed by 3'(2'), 5'-bisphosphate nucleotidase: PAGR_g0517.
O-Succinyl-L-homoserine + Hydrogen sulfide => Succinate + L-Homocysteine. O-Succinyl-L-homoserine + Hydrogen sulfide <=> L-Homocysteine + Succinate (R01288, EC 2.5.1.48). Catalysed by cystathionine gamma-synthase: PAGR_g0184.
Hydrogen sulfide => Polysulfide. n Hydrogen sulfide + n Quinone <=> Polysulfide + n Hydroquinone (R10152, EC 1.8.5.4). Catalysed by sulfide:quinone oxidoreductase: PAGR_g3934.
Thiosulfate => Sulfite. Thiosulfate + Cyanide ion <=> Sulfite + Thiocyanate (R01931, EC 2.8.1.1). Catalysed by thiosulfate/3-mercaptopyruvate sulfurtransferase: PAGR_g1161; thiosulfate sulfurtransferase: PAGR_g0339.
L-Homoserine => O-Succinyl-L-homoserine. Succinyl-CoA + L-Homoserine <=> CoA + O-Succinyl-L-homoserine (R01777, EC 2.3.1.46). Catalysed by homoserine O-succinyltransferase/O-acetyltransferase: PAGR_g4043.
Taurine => Sulfite. Taurine + 2-Oxoglutarate + Oxygen <=> Sulfite + Aminoacetaldehyde + Succinate + CO2 (R05320, EC 1.14.11.17). Catalysed by taurine dioxygenase: PAGR_g0391.
Alkanesulfonate => Sulfite. Alkanesulfonate + Reduced FMN + Oxygen <=> Aldehyde + FMN + Sulfite + H2O (R07210, EC 1.14.14.5). Catalysed by FMN reductase: PAGR_g2769; alkanesulfonate monooxygenase: PAGR_g1794, PAGR_g2771.
Methanesulfonic acid => Sulfite. Methanesulfonic acid + Reduced FMN + Oxygen <=> FMN + Sulfite + H2O + Formaldehyde (R10206, EC 1.14.14.34, 1.14.14.5). Catalysed by FMN reductase: PAGR_g2769; alkanesulfonate monooxygenase: PAGR_g1794, PAGR_g2771.

Other genes on the map
PAGR_g0165: sulfate-binding protein precursor Sbp [K23163]
PAGR_g0388: taurine-binding periplasmic protein precursor TauA [K15551]
PAGR_g0389: taurine import ATP-binding protein TauB [K10831; EC 7.6.2.7]
PAGR_g0390: taurine transport system permease protein TauC [K15552]
PAGR_g1252: thiosulfate-binding protein CysP [K02048]
PAGR_g1253: sulfate transport system permease protein CysU [K02046]
PAGR_g1254: sulfate transport system permease protein CysW [K02047]
PAGR_g1255: sulfate/thiosulfate import ATP-binding protein CysA [K02045; EC 7.3.2.3]
PAGR_g1796: aliphatic sulfonates-binding protein SsuA [K15553]
PAGR_g2770: alkanesulfonate transporter substrate-binding subunit SsuA [K15553]
PAGR_g2772: aliphatic sulfonate transport permease protein SsuC [K15554]
PAGR_g2773: aliphatic sulfonate transport ATP-binding protein SsuB [K15555; EC 7.6.2.14]

Compounds on the reference map, across all species
Acetate; Succinate; 3'-Phosphoadenylyl sulfate; Adenosine 3',5'-bisphosphate; Sulfate; L-Serine; L-Methionine; Acetaldehyde; Sulfur; Sulfite; L-Cysteine; L-Homocysteine; Propanoate; Adenylyl sulfate; Taurine; L-Homoserine; Hydrogen sulfide; Thiosulfate; Methanethiol; Acrylic acid; Dimethyl sulfide; Propenoyl-CoA; O-Acetyl-L-serine; 3-Hydroxypropanoate; O-Succinyl-L-homoserine; 4-Methylthio-2-oxobutanoic acid; Trithionate; Tetrathionate; S-Methyl-L-methionine; 2-(Methylthio)ethanesulfonate; S,S-Dimethyl-beta-propiothetin; 3-(Methylthio)propanoate; Dimethyl sulfone; Dimethyl sulfoxide; Methanesulfonic acid; Alkanesulfonate; S-Sulfanylglutathione; Polysulfide; 3-(Methylthio)propanoyl-CoA; 3-(Methylthio)acryloyl-CoA; (2R)-2-Hydroxy-4-(methylsulfanyl)butanoate; (2R)-4-(Dimethylsulfaniumyl)-2-hydroxybutanoate; Protein-trisulfide; 3-Aminopropyl(dimethyl)sulfanium; 3-Dimethylsulfoniopropionaldehyde

Name of this pathway: Sulfur metabolism - Pantoea ananatis PA13
KEGG pathway paq00920
Class: Metabolism > Energy metabolism

Sulfur is an essential element for life and the metabolism of organic sulfur compounds plays an important role in the global sulfur cycle. Sulfur occurs in various oxidation states ranging from +6 in sulfate to -2 in sulfide (H2S). Sulfate reduction can occur in both an energy consuming assimilatory pathway and an energy producing dissimilatory pathway. The assimilatory pathway, which is found in a wide range of organisms, produces reduced sulfur compounds for the biosynthesis of S-containing amino acids and does not lead to direct excretion of sulfide. In the dissimilatory pathway, which is restricted to obligatory anaerobic bacterial and archaeal lineages, sulfate (or sulfur) is the terminal electron acceptor of the respiratory chain producing large quantities of inorganic sulfide. Both pathways start from the activation of sulfate by reaction with ATP to form adenylyl sulfate (APS). In the assimilatory pathway APS is converted to 3'-phosphoadenylyl sulfate (PAPS) and then reduced to sulfite, and sulfite is further reduced to sulfide by the assimilatory sulfite reductase. In the dissimilatory pathway APS is directly reduced to sulfite, and sulfite is further reduced to sulfide by the dissimilatory sulfite reductase. The capacity for oxidation of sulfur is quite widespread among bacteria and archaea, comprising phototrophs and chemolithoautotrophs. The SOX (sulfur-oxidation) system is a well-known sulfur oxidation pathway and is found in both photosynthetic and non-photosynthetic sulfur-oxidizing bacteria. Green sulfur bacteria and purple sulfur bacteria carry out anoxygenic photosynthesis with reduced sulfur compounds such as sulfide and elemental sulfur, as well as thiosulfate (in some species with the SOX system), as the electron donor for photoautotrophic growth. In some chemolithoautotrophic sulfur oxidizers (such as Thiobacillus denitrificans), it has been suggested that dissimilatory sulfur reduction enzymes operate in the reverse direction, forming a sulfur oxidation pathway from sulfite to APS and then to sulfate.

Modules complete in this genome
Cysteine biosynthesis, serine => cysteine (M00021)
Assimilatory sulfate reduction, sulfate => H2S (M00176)

Related pathways
Glycine, serine and threonine metabolism; Cysteine and methionine metabolism; Propanoate metabolism; Methane metabolism; Other carbon fixation pathways
